Organism: Citrus clementina
Source: MapMan bin assignment (PLAZA 5.0)

ATP-binding component CcmA (1):
- LOC18054249 (ABC transporter I family member 1)

MapMan bin: Cellular respiration > oxidative phosphorylation > cytochrome c > CCM cytochrome c maturation system (system I) > CcmABC complex
Identifier: 2.4.4.2.1
Parent bin: Cellular respiration > oxidative phosphorylation > cytochrome c > CCM cytochrome c maturation system (system I)
Child terms with annotated genes: Cellular respiration > oxidative phosphorylation > cytochrome c > CCM cytochrome c maturation system (system I) > CcmABC complex > ATP-binding component CcmA (1)
